Organism: Larkinella insperata LMG22510, genome GCF_026248825.1 (Bacteroidota); 3 of 12 orthologous groups of one pathway present.

- RlmK, 23S rRNA G2069 N7-methylase RlmK or C1962 C5-methylase RlmI (COG1092; EC 2.1.1.264): OQ371_RS19700 (WP_265990039.1, 395 aa), OQ371_RS21760 (WP_265990435.1, 298 aa)
- RlmN, 23S rRNA A2503 and tRNA A37 adenine C2-methylase RlmN (COG0820; EC 2.1.1.192): OQ371_RS09070 (WP_265993450.1, 351 aa)
- RluA, 23S rRNA- or tRNA-specific pseudouridine synthase RluA (COG0564; EC 5.4.99.28;EC 5.4.99.29): OQ371_RS06500 (WP_265992982.1, 239 aa), OQ371_RS07985 (WP_265993261.1, 241 aa), OQ371_RS22925 (WP_265990661.1, 261 aa), OQ371_RS23110 (WP_265990697.1, 346 aa)
Not found in this genome: RlmE (COG0293), RlmF (COG3129), RlmH (COG1576), RlmJ (COG2961), RlmL (COG0116), RlmM (COG2933), RlhA (COG0826), MrnC (COG1939), YhaM (COG3481)

Pathway or system: 23S rRNA modification.
